Murein Recycling in Caldisalinibacter kiritimatiensis L21 TH D2
Subsystem of EMBL GEMs Caldisalinibacter kiritimatiensis L21 TH D2, a genome-scale metabolic model of Caldisalinibacter kiritimatiensis L21 TH D2. It holds 11 reactions and 10 genes.
The model file names no subsystems; reactions are grouped by the subsystem or pathway that their identifiers have in BiGG, VMH, KEGG or MetaCyc, so a group may be only a fragment of its pathway.

reaction | equation | compartment | EC | gene rule | PMID
Murein L,D-endopeptidase (murein3px3p) (periplasm) | H2O + Two disacharide linked murein units, tripeptide crosslinked tripeptide (A2pm->A2pm) (middle of chain) → Two linked disacharide tripeptide murein units (uncrosslinked, middle of chain) | periplasm | - | WP_006311594.1 or WP_006312338.1 or WP_006312667.1 or WP_006316986.1 | -
Murein lytic transglycosylase (murein3p3p) (periplasm) | Two linked disacharide tripeptide murein units (uncrosslinked, middle of chain) → 2 N-Acetyl-D-glucosamine(anhydrous)N-Acetylmuramyl-tripeptide | periplasm | - | WP_006311049.1 or WP_006315738.1 | -
N-Acetyl-D-glucosamine(anhydrous)N-Acetylmuramyl-tripeptide amidase (periplasm) | N-Acetyl-D-glucosamine(anhydrous)N-Acetylmuramyl-tripeptide + H2O → L-alanine-D-glutamate-meso-2,6-diaminoheptanedioate + N-Acetyl-D-glucosamine(anhydrous)N-Acetylmuramic acid | periplasm | - | WP_006308398.1 or WP_006308399.1 | -
GlcNAc-anhMurNAc tripeptide transport in via proton symport (periplasm) | N-Acetyl-D-glucosamine(anhydrous)N-Acetylmuramyl-tripeptide [periplasm] + H+ [periplasm] → N-Acetyl-D-glucosamine(anhydrous)N-Acetylmuramyl-tripeptide [cytosol] + H+ [cytosol] | several | - | - | -
N-Acetyl-D-glucosamine(anhydrous)N-Acetylmuramyl-tripeptide amidase | N-Acetyl-D-glucosamine(anhydrous)N-Acetylmuramyl-tripeptide + H2O → L-alanine-D-glutamate-meso-2,6-diaminoheptanedioate + N-Acetyl-D-glucosamine(anhydrous)N-Acetylmuramic acid | cytosol | - | WP_006308398.1 or WP_006308399.1 | -
L-alanyl-gamma-D-glutamyl-meso-diaminopimelate hydrolase | L-alanine-D-glutamate-meso-2,6-diaminoheptanedioate + H2O → Meso-2,6-Diaminoheptanedioate + L-alanine-D-glutamate | cytosol | - | - | -
L-alanyl-gamma-glutamate epimerase | L-alanine-D-glutamate ⇌ L-alanine-L-glutamate | cytosol | 5.1.1.20 | - | -
L-alanyl-gamma-L-glutamate peptidase | L-alanine-L-glutamate + H2O → L-Alanine + L-Glutamate | cytosol | 3.4.13.18 | WP_006307457.1 | -
N-Acetyl-D-glucosamine(anhydrous)N-Acetylmuramyl beta -1,4-N-acetylglucosaminidase | N-Acetyl-D-glucosamine(anhydrous)N-Acetylmuramic acid + H2O → N-Acetyl-D-glucosamine + 1,6-anhydrous-N-Acetylmuramate | cytosol | - | - | -
N-acetylglucosamine kinase | N-Acetyl-D-glucosamine + ATP → N-Acetyl-D-glucosamine 6-phosphate + ADP + H+ | cytosol | 2.7.1.59 | - | -
1,6-anhydrous-N-Acetylmuramate kinase | 1,6-anhydrous-N-Acetylmuramate + ATP + H2O → N-acetylmuramate 6-phosphate + ADP + H+ | cytosol | - | WP_006314693.1 | -

Genes: WP_006308398.1, WP_006308399.1, WP_006314693.1, WP_006307457.1, WP_006311594.1, WP_006312338.1, WP_006312667.1, WP_006316986.1, WP_006311049.1, WP_006315738.1